AGORA2 Alistipes ihumii AP11: Cell wall biosynthesis
Organism: Alistipes ihumii AP11
38 reactions and 16 genes.

1. glucosamine-1-phosphate N-acetyltransferase (G1PACT), EC 2.3.1.157
   Acetyl-CoA + D-Glucosamine 1-phosphate -> N-Acetyl-D-glucosamine 1-phosphate + CoA + H+  (cytosol)

2. Hexadecanoyl(palmitoyl)-glycerol-3-phosphate O-acyltransferase (HDG3PACT)
   Glycerol 3-phosphate + fa6coa,Iso-C16:0 CoA Isohexadecanoyl-CoA <-> 1-hexadecanoyl-sn-glycerol 3-phosphate + CoA  (cytosol)
   Genes: BN352_RS04935 and BN352_RS05355

3. phosphoglucosamine mutase (PGAMT), EC 5.4.2.10
   D-Glucosamine 1-phosphate <-> D-Glucosamine 6-phosphate  (cytosol)
   Genes: BN352_RS00525

4. Polyglycerol-phosphate alpha-glucosyltransferase (PGPGT)
   Prenol-45n teichoic acid + 45 UDPglucose <-> 45 H+ + Prenol-45n teichoic acid-glucose substituted + 45 UDP  (cytosol)
   Genes: BN352_RS11745

5. Stearoyl-glycerol-3-phosphate O-acyltransferase (SGAT)
   Glycerol 3-phosphate + Stearoyl-CoA (n-C18:0CoA) -> 1-octadecanoyl-sn-glycerol 3-phosphate + CoA  (cytosol)
   Genes: BN352_RS05355 and BN352_RS04935

6. Tetradecanoyl-CoA(myristoyl)-glycerol-3-phosphate O-acyltransferase (TDG3PACT)
   Glycerol 3-phosphate + Tetradecanoyl-CoA (n-C14:0CoA) <-> 1-tetradecanoyl-sn-glycerol 3-phosphate + CoA  (cytosol)
   Genes: BN352_RS05355 and BN352_RS04935

7. DTDP-4-Dehydrorhamnose 3, 5-Epimerase (TDPDRE), EC 5.1.3.13
   dTDP-4-dehydro-6-deoxy-alpha-D-glucose(2-) -> dTDP-4-dehydro-6-deoxy-L-mannose(2-)  (cytosol)
   Genes: BN352_RS04455 or BN352_RS11105 or BN352_RS11535

8. Myristoyl-lipoteichoic acid synthesis n=24 linked glucose substituted (TECA2S140)
   Myristoyllipoteichoic acid (n=24), linked, unsubstituted + 24 UDPglucose <-> 24 H+ + Myristoyllipoteichoic acid (n=24), linked, glucose substituted + 24 UDP  (cytosol)
   Genes: BN352_RS11745

9. Palmitoyl-lipoteichoic acid synthesis n=24 linked glucose substituted (TECA2S160)
   Palmitoyllipoteichoic acid (n=24), linked, unsubstituted + 24 UDPglucose <-> 24 H+ + Palmitoyllipoteichoic acid (n=24), linked, glucose substituted + 24 UDP  (cytosol)
   Genes: BN352_RS11745

10. Stearoyl-lipoteichoic acsd synthesis n=24 linked glucose substituted (TECA2S180)
   Stearoyllipoteichoic acid (n=24), linked, unsubstituted + 24 UDPglucose <-> 24 H+ + Stearoyllipoteichoic acid (n=24), linked, glucose substituted + 24 UDP  (cytosol)
   Genes: BN352_RS11745

11. Anteisopentadecanoyl-lipoteichoic acid synthesis n=24 linked glucose substituted (TECA2SAI15)
   Anteisopentadecanoyllipoteichoic acid (n=24), linked, unsubstituted + 24 UDPglucose <-> Anteisopentadecanoyllipoteichoic acid (n=24), linked, glucose substituted + 24 H+ + 24 UDP  (cytosol)
   Genes: BN352_RS11745

12. Anteisoheptadecanoyl-lipoteichoic acid synthesis n=24 linked glucose substituted (TECA2SAI17)
   Anteisoheptadecanoyllipoteichoic acid (n=24), linked, unsubstituted + 24 UDPglucose <-> Anteisoheptadecanoyllipoteichoic acid (n=24), linked, glucose substituted + 24 H+ + 24 UDP  (cytosol)
   Genes: BN352_RS11745

13. Isotetradecanoyl-lipoteichoic acid synthesis n=24 linked glucose substituted (TECA2SI14)
   Isotetradecanoyllipoteichoic acid (n=24), linked, unsubstituted + 24 UDPglucose <-> 24 H+ + Isotetradecanoyllipoteichoic acid (n=24), linked, glucose substituted + 24 UDP  (cytosol)
   Genes: BN352_RS11745

14. Isopentadecanoyl-lipoteichoic acid synthesis n=24 linked glucose substituted (TECA2SI15)
   Isopentadecanoyllipoteichoic acid (n=24), linked, unsubstituted + 24 UDPglucose <-> 24 H+ + Isopentadecanoyllipoteichoic acid (n=24), linked, glucose substituted + 24 UDP  (cytosol)
   Genes: BN352_RS11745

15. Isohexadecanoyl-lipoteichoic acid synthesis n=24 linked glucose substituted (TECA2SI16)
   Isohexadecanoyllipoteichoic acid (n=24), linked, unsubstituted + 24 UDPglucose <-> 24 H+ + Isohexadecanoyllipoteichoic acid (n=24), linked, glucose substituted + 24 UDP  (cytosol)
   Genes: BN352_RS11745

16. Isoheptadecanoyl-lipoteichoic acid synthesis n=24 linked glucose substituted (TECA2SI17)
   Isoheptadecanoyllipoteichoic acid (n=24), linked, unsubstituted + 24 UDPglucose <-> 24 H+ + Isoheptadecanoyllipoteichoic acid (n=24), linked, glucose substituted + 24 UDP  (cytosol)
   Genes: BN352_RS11745

17. myristoyl-lipoteichoic acid synthesis (n=24), linked, N-acetylglucosamine substituted (TECA5S140), EC 2.7.8.-
   Myristoyllipoteichoic acid (n=24), linked, unsubstituted + 24 UDP-N-acetyl-alpha-D-glucosamine(2-) <-> 24 H+ + Myristoyllipoteichoic acid (n=24), linked, N-acetyl-D-glucosamine + 24 UDP  (cytosol)
   Genes: BN352_RS11675

18. palmitoyl-lipoteichoic acid synthesis (n=24), linked, N-acetylglucosamine substituted (TECA5S160), EC 2.7.8.-
   Palmitoyllipoteichoic acid (n=24), linked, unsubstituted + 24 UDP-N-acetyl-alpha-D-glucosamine(2-) <-> 24 H+ + Palmitoyllipoteichoic acid (n=24), linked, N-acetyl-D-glucosamine + 24 UDP  (cytosol)
   Genes: BN352_RS11675

19. stearoyl-lipoteichoic acid synthesis (n=24), linked, N-acetylglucosamine substituted (TECA5S180), EC 2.7.8.-
   Stearoyllipoteichoic acid (n=24), linked, unsubstituted + 24 UDP-N-acetyl-alpha-D-glucosamine(2-) <-> 24 H+ + Stearoyllipoteichoic acid (n=24), linked, N-acetyl-D-glucosamine + 24 UDP  (cytosol)
   Genes: BN352_RS11675

20. anteisopentadecanoyl-lipoteichoic acid synthesis (n=24), linked, N-acetylglucosamine substituted (TECA5SAI15), EC 2.7.8.-
   Anteisopentadecanoyllipoteichoic acid (n=24), linked, unsubstituted + 24 UDP-N-acetyl-alpha-D-glucosamine(2-) <-> Anteisopentadecanoyllipoteichoic acid (n=24), linked, N-acetyl-D-glucosamine + 24 H+ + 24 UDP  (cytosol)
   Genes: BN352_RS11675

21. anteisoheptadecanoyl-lipoteichoic acid synthesis (n=24), linked, N-acetylglucosamine substituted (TECA5SAI17), EC 2.7.8.-
   Anteisoheptadecanoyllipoteichoic acid (n=24), linked, unsubstituted + 24 UDP-N-acetyl-alpha-D-glucosamine(2-) <-> Anteisoheptadecanoyllipoteichoic acid (n=24), linked, N-acetyl-D-glucosamine + 24 H+ + 24 UDP  (cytosol)
   Genes: BN352_RS11675

22. isotetradecanoyl-lipoteichoic acid synthesis (n=24), linked, N-acetylglucosamine substituted (TECA5SI14), EC 2.7.8.-
   Isotetradecanoyllipoteichoic acid (n=24), linked, unsubstituted + 24 UDP-N-acetyl-alpha-D-glucosamine(2-) <-> 24 H+ + Isotetradecanoyllipoteichoic acid (n=24), linked, N-acetyl-D-glucosamine + 24 UDP  (cytosol)
   Genes: BN352_RS11675

23. isopentadecanoyl-lipoteichoic acid synthesis (n=24), linked, N-acetylglucosamine substituted (TECA5SI15), EC 2.7.8.-
   Isopentadecanoyllipoteichoic acid (n=24), linked, unsubstituted + 24 UDP-N-acetyl-alpha-D-glucosamine(2-) <-> 24 H+ + Isopentadecanoyllipoteichoic acid (n=24), linked, N-acetyl-D-glucosamine + 24 UDP  (cytosol)
   Genes: BN352_RS11675

24. isohexadecanoyl-lipoteichoic acid synthesis (n=24), linked, N-acetylglucosamine substituted (TECA5SI16), EC 2.7.8.-
   Isohexadecanoyllipoteichoic acid (n=24), linked, unsubstituted + 24 UDP-N-acetyl-alpha-D-glucosamine(2-) <-> 24 H+ + Isohexadecanoyllipoteichoic acid (n=24), linked, N-acetyl-D-glucosamine + 24 UDP  (cytosol)
   Genes: BN352_RS11675

25. isoheptadecanoyl-lipoteichoic acid synthesis (n=24), linked, N-acetylglucosamine substituted (TECA5SI17), EC 2.7.8.-
   Isoheptadecanoyllipoteichoic acid (n=24), linked, unsubstituted + 24 UDP-N-acetyl-alpha-D-glucosamine(2-) <-> 24 H+ + Isoheptadecanoyllipoteichoic acid (n=24), linked, N-acetyl-D-glucosamine + 24 UDP  (cytosol)
   Genes: BN352_RS11675

26. UDP-N-acetylenolpyruvoylglucosamine reductase (UAPGR), EC 1.1.1.158
   H+ + NADPH + UDP-N-acetyl-3-O-(1-carboxyvinyl)-D-glucosamine -> NADP+ + UDP-N-acetylmuramate  (cytosol)
   Genes: BN352_RS14185

27. UDP-N-acetylmuramoyl-L-alanine synthetase (UAMAS), EC 6.3.2.8
   L-alanine + ATP + UDP-N-acetylmuramate -> ADP + H+ + phosphate + UDP-N-acetylmuramoyl-L-alanine  (cytosol)
   Genes: BN352_RS06140

28. UDP-N-acetylmuramoyl-L-alanyl-D-glutamate synthetase (UAMAGS), EC 6.3.2.9
   ATP + D-Glutamate + UDP-N-acetylmuramoyl-L-alanine -> ADP + H+ + phosphate + UDP-N-acetylmuramoyl-L-alanyl-D-glutamate  (cytosol)
   Genes: BN352_RS06155

29. UDP-N-acetylmuramoyl-L-alanyl-D-glutamyl-meso-2,6-diaminopimelate synthetase (UAAGDS), EC 6.3.2.13
   meso-2,6-Diaminoheptanedioate + ATP + UDP-N-acetylmuramoyl-L-alanyl-D-glutamate -> ADP + H+ + phosphate + UDP-N-acetylmuramoyl-L-alanyl-D-gamma-glutamyl-meso-2,6-diaminopimelate  (cytosol)
   Genes: BN352_RS06170

30. UDP-N-acetylmuramoyl-L-alanyl-D-glutamyl-meso-2,6-diaminopimeloyl-D-alanyl-D-alanine synthetase (UGMDDS), EC 6.3.2.15
   D-Alanyl-D-alanine + ATP + UDP-N-acetylmuramoyl-L-alanyl-D-gamma-glutamyl-meso-2,6-diaminopimelate -> ADP + H+ + phosphate + UDP-N-acetylmuramoyl-L-alanyl-D-glutamyl-meso-2,6-diaminopimeloyl-D-alanyl-D-alanine  (cytosol)

31. phospho-N-acetylmuramoyl-pentapeptide-transferase (meso-2,6-diaminopimelate) (PAPPT3), EC 2.7.8.13
   Undecaprenyl phosphate + UDP-N-acetylmuramoyl-L-alanyl-D-glutamyl-meso-2,6-diaminopimeloyl-D-alanyl-D-alanine -> Undecaprenyl-diphospho-N-acetylmuramoyl-L-alanyl-D-glutamyl-meso-2,6-diaminopimeloyl-D-alanyl-D-alanine + UMP  (cytosol)
   Genes: BN352_RS06160

32. UDP-N-acetylglucosamine-N-acetylmuramyl-(pentapeptide)pyrophosphoryl-undecaprenol N-acetylglucosamine transferase (UAGPT3), EC 2.4.1.227
   UDP-N-acetyl-alpha-D-glucosamine(2-) + Undecaprenyl-diphospho-N-acetylmuramoyl-L-alanyl-D-glutamyl-meso-2,6-diaminopimeloyl-D-alanyl-D-alanine -> H+ + Undecaprenyl-diphospho-N-acetylmuramoyl-(N-acetylglucosamine)-L-ala-D-glu-meso-2,6-diaminopimeloyl-D-ala-D-ala + UDP  (cytosol)
   Genes: BN352_RS06145

33. Peptidoglycan subunit synthesis (PEPGLY)
   Peptidoglycan polymer (n-1 subunits) + H+ + Undecaprenyl-diphospho-N-acetylmuramoyl-(N-acetylglucosamine)-L-ala-D-glu-meso-2,6-diaminopimeloyl-D-ala-D-ala -> Peptidoglycan polymer (n subunits) + CO2 + Undecaprenyl diphosphate  (cytosol)
   Genes: BN352_RS08055

34. undecaprenyl-diphosphatase (UDCPDP), EC 3.6.1.27
   H2O + Undecaprenyl diphosphate -> H+ + phosphate + Undecaprenyl phosphate  (cytosol)

35. UDP-N-acetylglucosamine:undecaprenylphosphate N-acetylglucosamine -1-phosphate transferase (ACGAMT), EC 2.7.8.33
   UDP-N-acetyl-alpha-D-glucosamine(2-) + Undecaprenyl phosphate -> UMP + Undecaprenyl diphospho N-acetyl-glucosamine  (cytosol)
   Genes: BN352_RS11675

36. phospho-N-acetylmuramoyl-pentapeptide-transferase (gamma-glutamate) (PAPPT2), EC 2.7.8.13
   UDP-N-acetylmuramoyl-L-alanyl-gamma-D-glutamyl-L-lysyl-D-alanyl-D-alanine + Undecaprenyl phosphate -> Undecaprenyl-diphospho-N-acetylmuramoyl-L-alanyl-gamma-D-glutamyl-L-lysyl-D-alanyl-D-alanine + UMP  (cytosol)
   Genes: BN352_RS06160

37. UDP-N-acetylglucosamine-N-acetylmuramyl-(pentapeptide)pyrophosphoryl-undecaprenol N-acetylglucosamine transferase (UAGPT2), EC 2.4.1.227
   Undecaprenyl-diphospho-N-acetylmuramoyl-L-alanyl-gamma-D-glutamyl-L-lysyl-D-alanyl-D-alanine + UDP-N-acetyl-alpha-D-glucosamine(2-) -> H+ + Undecaprenyl-diphospho-N-acetylmuramoyl-(N-acetylglucosamine)-L-alanyl-gamma-D-glutamyl-L-lysyl-D-alanyl-D-alanine + UDP  (cytosol)
   Genes: BN352_RS06145

38. Undecaprenyl diphosphate synthase (UDCPDPS), EC 2.5.1.31
   Farnesyl diphosphate + 8 Isopentenyl diphosphate -> 8 Diphosphate + Undecaprenyl diphosphate  (cytosol)
   Genes: BN352_RS02510